Photosynthesis > photophosphorylation > photosystem II > photoprotection > non-photochemical quenching (NPQ) > xanthophyll cycle > violaxanthin de-epoxidase
Arabidopsis thaliana, MapMan bin assignment (Mercator4 X4, Ensembl Plants 39)

Identifier: 1.1.1.5.1.3.1
Parent bin: Photosynthesis > photophosphorylation > photosystem II > photoprotection > non-photochemical quenching (NPQ) > xanthophyll cycle

Genes assigned to this bin (1):
- NPQ1 (non-photochemical quenching 1)
